# Protein biosynthesis > aminoacyl-tRNA synthetase activities > threonine-tRNA ligase

Organism: Malus domestica
Source: MapMan bin assignment (PLAZA 5.0)

Genes assigned to this bin (6):
MD00G1024100, MD00G1047100, MD09G1120400, MD13G1089000, MD16G1089100, MD17G1111100

Identifier: 17.2.19
Parent bin: Protein biosynthesis > aminoacyl-tRNA synthetase activities
